Pathway: Bacterial secretion system - Saccharolobus sp. A20
KEGG pathway sula03070
Organism: Saccharolobus sp. A20 (Prokaryotes > Archaea > Thermoproteota > Saccharolobus)
Genes are placed on KEGG's reference pathway by orthology. The organism may not use every step.
Class: Environmental Information Processing > Membrane transport

Genes
  BFU36_02580: preprotein translocase subunit SecY [K03076]
  BFU36_01565: signal recognition particle [K03106; EC 3.6.5.4]
  BFU36_03310: twin arginine-targeting protein translocase [K03116]
  BFU36_03315: hypothetical protein [K03116]
  BFU36_12330: twin arginine-targeting protein translocase [K03116]
  BFU36_03320: twin arginine-targeting protein translocase TatC [K03118]
